L-proline degradation into L-glutamate in Natrarchaeobius oligotrophus

Class: Amino-acid degradation. Proteins placed by automatic annotation (unreviewed entries).

Sub-pathway: L-glutamate from L-proline
Step 1 of 2: proline dehydrogenase (EC 1.5.5.2). Genes: EA472_05190 (A0A3N6MYY7)
  L-proline + a quinone = (S)-1-pyrroline-5-carboxylate + a quinol + H(+) [RHEA:23784]
